Glutamate metabolism in Demequina sediminicola NBRC 105855
Subsystem of EMBL GEMs Demequina sediminicola NBRC 105855, a genome-scale metabolic model of Demequina sediminicola NBRC 105855. It holds 4 reactions and 5 genes.
The model file names no subsystems; reactions are grouped by the subsystem or pathway that their identifiers have in BiGG, VMH, KEGG or MetaCyc, so a group may be only a fragment of its pathway.

- L-Glutamine + H2O => L-Glutamate + Ammonium in the cytosol. Glutaminase (EC 6.3.5.5), encoded by WP_062073588.1.
- L-Glutamate + H2O + NAD+ => 2-Oxoglutarate + H+ + NADH + Ammonium in the cytosol. Glutamate dehydrogenase  NAD (EC 1.4.1.4), encoded by WP_062069868.1.
- L-Glutamate + H2O + NADP+ <=> 2-Oxoglutarate + H+ + NADPH + Ammonium in the cytosol. Glutamate dehydrogenase (NADP) (EC 1.4.1.4), encoded by WP_062069868.1 or WP_062070186.1.
- 2-Oxoglutarate + L-Glutamine + H+ + NADPH => 2 L-Glutamate + NADP+ in the cytosol. Glutamate synthase (NADPH) (EC 1.4.1.13), encoded by WP_062073286.1 and WP_062073288.1.